Glycolysis in Henningerozyma blattae
Subsystem of ecModel_batch_improved (Yeast-Species-GEMs, ec_Tetrapisispora_blattae_GEM), a genome-scale metabolic model of Henningerozyma blattae. It holds 125 reactions and 48 genes.

reaction | equation | compartment | EC | gene rule | PMID
3-methyl-2-oxobutanoate decarboxylase | 3-methyl-2-oxobutanoate + H+ -> CO2 + isobutyraldehyde | cytoplasm | 4.1.1.-, 4.1.1.1, 4.1.1.43, 4.1.1.74 | I2H4Q9_TETBL or I2H4Q9_TETBL or I2H333_TETBL or I2H4Q9_TETBL or I2GZZ6_TETBL | -
aldehyde dehydrogenase (isobutyl alcohol, NADP) | H+ + isobutyraldehyde + NADPH -> isobutanol + NADP(+) | cytoplasm | 1.1.1.2 | I2GWF4_TETBL or I2GVC0_TETBL | -
aldehyde dehydrogenase (acetaldehyde, NADP) | acetaldehyde + H2O + NADP(+) -> acetate + 2 H+ + NADPH | cytoplasm | 1.2.1.4 | I2H5S2_TETBL | -
acetyl-CoA synthetase (arm) | acetate + ATP + CoA -> pmet_r_0112 | cytoplasm | - | I2H7P1_TETBL or I2H431_TETBL | -
acetyl-CoA synthetase (No1) | pmet_r_0112 + 4.1708e-06 prot_I2H7P1 -> acetyl-CoA + AMP + diphosphate | cytoplasm | - | I2H7P1_TETBL | -
acetyl-CoA synthetase (No2) | pmet_r_0112 + 4.1708e-06 prot_I2H431 -> acetyl-CoA + AMP + diphosphate | cytoplasm | - | I2H431_TETBL | -
aldehyde dehydrogenase (indole-3-acetaldehyde, NADP) | H2O + indol-3-ylacetaldehyde + NADP(+) -> 2 H+ + indole-3-acetate + NADPH | cytoplasm | 1.2.1.4 | I2H5S2_TETBL | -
aldehyde dehydrogenase (isobutyl alcohol, NAD) (arm) | H+ + isobutyraldehyde + NADH -> pmet_r_0182 | cytoplasm | - | I2H4U6_TETBL or I2H8S2_TETBL or I2H4U6_TETBL or I2H3Z8_TETBL | -
aldehyde dehydrogenase (isobutyl alcohol, NAD) (No1) | 8.0515e-06 prot_I2H4U6 + pmet_r_0182 -> isobutanol + NAD | cytoplasm | - | I2H4U6_TETBL | -
aldehyde dehydrogenase (isobutyl alcohol, NAD) (No2) | 8.0515e-06 prot_I2H8S2 + pmet_r_0182 -> isobutanol + NAD | cytoplasm | - | I2H8S2_TETBL | -
aldehyde dehydrogenase (isobutyl alcohol, NAD) (No3) | 8.0515e-06 prot_I2H3Z8 + pmet_r_0182 -> isobutanol + NAD | cytoplasm | - | I2H4U6_TETBL | -
3-methyl-2-oxopentanoate decarboxylase | (S)-3-methyl-2-oxopentanoate + H+ -> 2-methylbutanal + CO2 | cytoplasm | 4.1.1.-, 4.1.1.1, 4.1.1.43, 4.1.1.74 | I2H4Q9_TETBL or I2H4Q9_TETBL or I2H333_TETBL or I2H4Q9_TETBL or I2GZZ6_TETBL | -
aldehyde dehydrogenase (2-methylbutanol, NADP) | 2-methylbutanal + H+ + NADPH -> 2-methylbutanol + NADP(+) | cytoplasm | 1.1.1.-, 1.1.1.2 | I2GWE1_TETBL or I2GVD0_TETBL or I2GWF4_TETBL or I2GVC0_TETBL | -
aldehyde dehydrogenase (2-methylbutanol, NAD) (arm) | 2-methylbutanal + H+ + NADH -> pmet_r_0166 | cytoplasm | - | I2H4U6_TETBL or I2H8S2_TETBL or I2H4U6_TETBL or I2H3Z8_TETBL | -
aldehyde dehydrogenase (2-methylbutanol, NAD) (No1) | pmet_r_0166 + 8.0515e-06 prot_I2H4U6 -> 2-methylbutanol + NAD | cytoplasm | - | I2H4U6_TETBL | -
aldehyde dehydrogenase (2-methylbutanol, NAD) (No2) | pmet_r_0166 + 8.0515e-06 prot_I2H8S2 -> 2-methylbutanol + NAD | cytoplasm | - | I2H8S2_TETBL | -
aldehyde dehydrogenase (2-methylbutanol, NAD) (No3) | pmet_r_0166 + 8.0515e-06 prot_I2H3Z8 -> 2-methylbutanol + NAD | cytoplasm | - | I2H4U6_TETBL | -
4-methyl-2-oxopentanoate decarboxylase | 4-methyl-2-oxopentanoate + H+ -> 3-methylbutanal + CO2 | cytoplasm | 4.1.1.- | I2H4Q9_TETBL or I2H4Q9_TETBL or I2H333_TETBL or I2H4Q9_TETBL or I2GZZ6_TETBL | -
aldehyde dehydrogenase (isoamyl alcohol, NADP) | 3-methylbutanal + H+ + NADPH -> isoamylol + NADP(+) | cytoplasm | 1.1.1.2 | I2GWF4_TETBL or I2GVC0_TETBL | -
aldehyde dehydrogenase (isoamyl alcohol, NAD) (arm) | 3-methylbutanal + H+ + NADH -> pmet_r_0179 | cytoplasm | - | I2H4U6_TETBL or I2H8S2_TETBL or I2H4U6_TETBL or I2H3Z8_TETBL | -
aldehyde dehydrogenase (isoamyl alcohol, NAD) (No1) | 8.0515e-06 prot_I2H4U6 + pmet_r_0179 -> isoamylol + NAD | cytoplasm | - | I2H4U6_TETBL | -
aldehyde dehydrogenase (isoamyl alcohol, NAD) (No2) | 8.0515e-06 prot_I2H8S2 + pmet_r_0179 -> isoamylol + NAD | cytoplasm | - | I2H8S2_TETBL | -
aldehyde dehydrogenase (isoamyl alcohol, NAD) (No3) | 8.0515e-06 prot_I2H3Z8 + pmet_r_0179 -> isoamylol + NAD | cytoplasm | - | I2H4U6_TETBL | -
mitochondrial alcohol dehydrogenase | acetaldehyde + H+ + NADH -> ethanol + NAD | mitochondrion | 1.1.1.1 | I2H4U6_TETBL or I2H8S2_TETBL or I2H4U6_TETBL | -
aldehyde dehydrogenase (2-methylbutanol, NAD) | 2-methylbutanal + H+ + NADH -> 2-methylbutanol + NAD | mitochondrion | 1.1.1.1 | I2H4U6_TETBL or I2H8S2_TETBL or I2H4U6_TETBL | -
aldehyde dehydrogenase (2-phenylethanol, NAD) | H+ + NADH + phenylacetaldehyde -> 2-phenylethanol + NAD | mitochondrion | 1.1.1.1 | I2H4U6_TETBL or I2H8S2_TETBL or I2H4U6_TETBL | -
aldehyde dehydrogenase (2-phenylethanol, NADP) | H+ + NADPH + phenylacetaldehyde -> 2-phenylethanol + NADP(+) | cytoplasm | 1.1.1.2 | I2GWF4_TETBL or I2GVC0_TETBL | -
aldehyde dehydrogenase (3-aminopropanal, NAD) | 3-aminopropanal + H2O + NAD -> beta-alanine + 2 H+ + NADH | cytoplasm | 1.2.1.3 | I2H8M2_TETBL | -
aldehyde dehydrogenase (acetylaldehyde, NAD) | acetaldehyde + H2O + NAD -> acetate + 2 H+ + NADH | mitochondrion | 1.2.1.5 | I2H5S2_TETBL | -
acetyl-CoA synthetase (arm) | acetate + ATP + CoA -> pmet_r_0113 | mitochondrion | - | I2H7P1_TETBL or I2H431_TETBL | -
acetyl-CoA synthetase (No1) | 4.1708e-06 prot_I2H7P1 [cytoplasm] + pmet_r_0113 [mitochondrion] -> acetyl-CoA [mitochondrion] + AMP [mitochondrion] + diphosphate [mitochondrion] | several | - | I2H7P1_TETBL | -
acetyl-CoA synthetase (No2) | 4.1708e-06 prot_I2H431 [cytoplasm] + pmet_r_0113 [mitochondrion] -> acetyl-CoA [mitochondrion] + AMP [mitochondrion] + diphosphate [mitochondrion] | several | - | I2H431_TETBL | -
aldehyde dehydrogenase (acetylaldehyde, NADP) | acetaldehyde + H2O + NADP(+) -> acetate + 2 H+ + NADPH | mitochondrion | 1.2.1.5 | I2H5S2_TETBL | -
aldehyde dehydrogenase (indole-3-acetaldehyde, NAD) | H2O + indol-3-ylacetaldehyde + NAD -> 2 H+ + indole-3-acetate + NADH | mitochondrion | 1.2.1.5 | I2H5S2_TETBL | -
aldehyde dehydrogenase (indole-3-acetaldehyde, NADP) | H2O + indol-3-ylacetaldehyde + NADP(+) -> 2 H+ + indole-3-acetate + NADPH | mitochondrion | 1.2.1.5 | I2H5S2_TETBL | -
aldehyde dehydrogenase (isoamyl alcohol, NAD) | 3-methylbutanal + H+ + NADH -> isoamylol + NAD | mitochondrion | 1.1.1.1 | I2H4U6_TETBL or I2H8S2_TETBL or I2H4U6_TETBL | -
aldehyde dehydrogenase (isobutyl alcohol, NAD) | H+ + isobutyraldehyde + NADH -> isobutanol + NAD | mitochondrion | 1.1.1.1 | I2H4U6_TETBL or I2H8S2_TETBL or I2H4U6_TETBL | -
aldehyde dehydrogenase (tryptophol, NAD) | H+ + indol-3-ylacetaldehyde + NADH -> NAD + tryptophol | mitochondrion | 1.1.1.1 | I2H4U6_TETBL or I2H8S2_TETBL or I2H4U6_TETBL | -
Aminobutyraldehyde dehydrogenase | 4-aminobutanal + H2O + NAD -> gamma-aminobutyrate + 2 H+ + NADH | mitochondrion | 1.2.1.5 | I2H5S2_TETBL | -
indole-3-pyruvate decarboxylase | H+ + indole-3-pyruvate -> CO2 + indol-3-ylacetaldehyde | cytoplasm | 4.1.1.-, 4.1.1.1, 4.1.1.43, 4.1.1.74 | I2H4Q9_TETBL or I2H4Q9_TETBL or I2H333_TETBL or I2H4Q9_TETBL or I2GZZ6_TETBL | -
aldehyde dehydrogenase (tryptophol, NAD) (arm) | H+ + indol-3-ylacetaldehyde + NADH -> pmet_r_0186 | cytoplasm | - | I2H4U6_TETBL or I2H8S2_TETBL or I2H4U6_TETBL or I2H3Z8_TETBL | -
aldehyde dehydrogenase (tryptophol, NAD) (No1) | 8.0515e-06 prot_I2H4U6 + pmet_r_0186 -> NAD + tryptophol | cytoplasm | - | I2H4U6_TETBL | -
aldehyde dehydrogenase (tryptophol, NAD) (No2) | 8.0515e-06 prot_I2H8S2 + pmet_r_0186 -> NAD + tryptophol | cytoplasm | - | I2H8S2_TETBL | -
aldehyde dehydrogenase (tryptophol, NAD) (No3) | 8.0515e-06 prot_I2H3Z8 + pmet_r_0186 -> NAD + tryptophol | cytoplasm | - | I2H4U6_TETBL | -
phosphoenolpyruvate carboxykinase | ATP + oxaloacetate -> ADP + CO2 + phosphoenolpyruvate | cytoplasm | 4.1.1.49 | I2H4C5_TETBL | -
enolase (reversible) | H2O + phosphoenolpyruvate -> 2-phospho-D-glyceric acid | cytoplasm | 4.2.1.11 | I2H4A9_TETBL or I2H256_TETBL | -
enolase | 2-phospho-D-glyceric acid -> H2O + phosphoenolpyruvate | cytoplasm | 4.2.1.11 | I2H4A9_TETBL or I2H256_TETBL | -
pyruvate kinase (No1) | ADP + H+ + phosphoenolpyruvate + 1.1973e-06 prot_I2GVU3 -> ATP + pyruvate | cytoplasm | - | I2GVU3_TETBL | -
pyruvate decarboxylase | H+ + pyruvate -> acetaldehyde + CO2 | cytoplasm | 4.1.1.-, 4.1.1.1, 4.1.1.43, 4.1.1.74 | I2H4Q9_TETBL or I2H4Q9_TETBL or I2H333_TETBL or I2H4Q9_TETBL or I2GZZ6_TETBL | -
acetaldehyde condensation | 2 acetaldehyde -> (R)-acetoin | cytoplasm | 4.1.1.-, 4.1.1.1, 4.1.1.43, 4.1.1.74 | I2H4Q9_TETBL or I2H4Q9_TETBL or I2H333_TETBL or I2H4Q9_TETBL or I2GZZ6_TETBL | -
pyruvate decarboxylase (acetoin-forming) | acetaldehyde + H+ + pyruvate -> (R)-acetoin + CO2 | cytoplasm | 4.1.1.-, 4.1.1.1, 4.1.1.43, 4.1.1.74 | I2H4Q9_TETBL or I2H4Q9_TETBL or I2H333_TETBL or I2H4Q9_TETBL or I2GZZ6_TETBL | -
alcohol dehydrogenase, (acetaldehyde to ethanol) | acetaldehyde + H+ + NADH -> ethanol + NAD | cytoplasm | 1.1.1.1 | I2H4U6_TETBL or I2H8S2_TETBL or I2H4U6_TETBL | -
alcohol dehydrogenase (ethanol to acetaldehyde) | ethanol + NAD -> acetaldehyde + H+ + NADH | cytoplasm | 1.1.1.1 | I2H4U6_TETBL or I2H8S2_TETBL or I2H4U6_TETBL | -
acetaldehyde dehydrogenase | acetaldehyde + H2O + NAD -> acetate + H+ + NADH | cytoplasm | 1.2.1.3 | I2H8M2_TETBL or I2H5S2_TETBL | -
phosphoglycerate mutase (reversible) (arm) | 2-phospho-D-glyceric acid -> pmet_r_0893_REV | cytoplasm | - | I2H2L0_TETBL or I2H153_TETBL | -
phosphoglycerate mutase (reversible) (No1) | 5.2411e-07 prot_I2H2L0 + pmet_r_0893_REV -> 3-phosphonato-D-glycerate(3-) | cytoplasm | - | I2H2L0_TETBL | -
phosphoglycerate mutase (arm) | 3-phosphonato-D-glycerate(3-) -> pmet_r_0893 | cytoplasm | - | I2H2L0_TETBL or I2H153_TETBL | -
phosphoglycerate mutase (No1) | pmet_r_0893 + 5.2411e-07 prot_I2H2L0 -> 2-phospho-D-glyceric acid | cytoplasm | - | I2H2L0_TETBL | -
phosphoglycerate mutase (No2) | 5.2411e-07 prot_I2H153 + pmet_r_0893 -> 2-phospho-D-glyceric acid | cytoplasm | - | I2H153_TETBL | -
phosphoglycerate kinase (reversible) (No1) | 3-phosphonato-D-glycerate(3-) + ATP + 7.8468e-07 prot_I2H3I0 -> 1,3-bisphospho-D-glycerate + ADP | cytoplasm | - | I2H3I0_TETBL | -
diphosphoglyceromutase (No1) | 1,3-bisphospho-D-glycerate + 5.2411e-07 prot_I2H153 -> 2,3-bisphospho-D-glyceric acid + H+ | cytoplasm | - | I2H153_TETBL | -
diphosphoglyceromutase (reversible) (No1) | 2,3-bisphospho-D-glyceric acid + H+ + 5.2411e-07 prot_I2H153 -> 1,3-bisphospho-D-glycerate | cytoplasm | - | I2H153_TETBL | -
phosphoglycerate kinase (No1) | 1,3-bisphospho-D-glycerate + ADP + 2.8842e-07 prot_I2H3I0 -> 3-phosphonato-D-glycerate(3-) + ATP | cytoplasm | - | I2H3I0_TETBL | -
glyceraldehyde-3-phosphate dehydrogenase (reversible) (No1) | 1,3-bisphospho-D-glycerate + H+ + NADH + 3.7742e-06 prot_I2H827 -> glyceraldehyde 3-phosphate + NAD + phosphate | cytoplasm | - | I2H827_TETBL | -
glyceraldehyde-3-phosphate dehydrogenase (No1) | glyceraldehyde 3-phosphate + NAD + phosphate + 9.5785e-06 prot_I2H827 -> 1,3-bisphospho-D-glycerate + H+ + NADH | cytoplasm | - | I2H827_TETBL | -
fructose-bisphosphate aldolase (reversible) (No1) | dihydroxyacetone phosphate + glyceraldehyde 3-phosphate + 0.13889 prot_I2H850 -> D-fructose 1,6-bisphosphate | cytoplasm | - | I2H850_TETBL | -
fructose-bisphosphatase | D-fructose 1,6-bisphosphate + H2O -> D-fructose 6-phosphate + phosphate | cytoplasm | 3.1.3.11 | I2GWV2_TETBL | -
phosphofructokinase (arm) | ATP + D-fructose 6-phosphate -> pmet_r_0886 | cytoplasm | - | I2GZ51_TETBL or I2H6V8_TETBL | -
phosphofructokinase (No1) | pmet_r_0886 + 7.7809e-07 prot_I2GZ51 -> ADP + D-fructose 1,6-bisphosphate + H+ | cytoplasm | - | I2GZ51_TETBL | -
fructose-bisphosphate aldolase (No1) | D-fructose 1,6-bisphosphate + 4.3066e-06 prot_I2H850 -> dihydroxyacetone phosphate + glyceraldehyde 3-phosphate | cytoplasm | - | I2H850_TETBL | -
triose-phosphate isomerase (No1) | dihydroxyacetone phosphate + 5.5556e-07 prot_I2H910 -> glyceraldehyde 3-phosphate | cytoplasm | - | I2H910_TETBL | -
triose-phosphate isomerase (reversible) (No1) | glyceraldehyde 3-phosphate + 1.6633e-08 prot_I2H910 -> dihydroxyacetone phosphate | cytoplasm | - | I2H910_TETBL | -
D-fructose 1-phosphate D-glyceraldehyde-3-phosphate-lyase (reversible) (No1) | D-glyceraldehyde + dihydroxyacetone phosphate + 0.13889 prot_I2H850 -> D-fructose 1-phosphate | cytoplasm | - | I2H850_TETBL | -
D-fructose 1-phosphate D-glyceraldehyde-3-phosphate-lyase (No1) | D-fructose 1-phosphate + 4.5687e-05 prot_I2H850 -> D-glyceraldehyde + dihydroxyacetone phosphate | cytoplasm | - | I2H850_TETBL | -
sedoheptulose 1,7-bisphosphate D-glyceraldehyde-3-phosphate-lyase (reversible) (No1) | D-erythrose 4-phosphate + dihydroxyacetone phosphate + 0.13889 prot_I2H850 -> sedoheptulose 1,7-bisphosphate | cytoplasm | - | I2H850_TETBL | -
sedoheptulose bisphosphatase | sedoheptulose 1,7-bisphosphate -> phosphate + sedoheptulose 7-phosphate | cytoplasm | 3.1.3.37 | I2GZD7_TETBL | -
phosphofructokinase (s7p) (arm) | ATP + sedoheptulose 7-phosphate -> pmet_r_0887 | cytoplasm | - | I2GZ51_TETBL or I2H6V8_TETBL | -
phosphofructokinase (s7p) (No1) | 7.7809e-07 prot_I2GZ51 + pmet_r_0887 -> ADP + H+ + sedoheptulose 1,7-bisphosphate | cytoplasm | - | I2GZ51_TETBL | -
sedoheptulose 1,7-bisphosphate D-glyceraldehyde-3-phosphate-lyase (No1) | sedoheptulose 1,7-bisphosphate + 0.092593 prot_I2H850 -> D-erythrose 4-phosphate + dihydroxyacetone phosphate | cytoplasm | - | I2H850_TETBL | -
phosphofructokinase (s7p) (No2) | 7.7809e-07 prot_I2H6V8 + pmet_r_0887 -> ADP + H+ + sedoheptulose 1,7-bisphosphate | cytoplasm | - | I2H6V8_TETBL | -
phosphofructokinase (No2) | pmet_r_0886 + 7.7809e-07 prot_I2H6V8 -> ADP + D-fructose 1,6-bisphosphate + H+ | cytoplasm | - | I2H6V8_TETBL | -
glucose-6-phosphate isomerase (reversible) (No1) | D-fructose 6-phosphate + 4.2735e-07 prot_I2H8E4 -> D-glucose 6-phosphate | cytoplasm | - | I2H8E4_TETBL | -
phosphoglucomutase | D-glucose 6-phosphate -> D-glucose 1-phosphate | cytoplasm | 5.4.2.2 | I2H014_TETBL or I2H8U6_TETBL | -
phosphoglucomutase (reversible) | D-glucose 1-phosphate -> D-glucose 6-phosphate | cytoplasm | 5.4.2.2 | I2H014_TETBL or I2H8U6_TETBL | -
glucose-6-phosphate isomerase (No1) | D-glucose 6-phosphate + 2.7778e-07 prot_I2H8E4 -> D-fructose 6-phosphate | cytoplasm | - | I2H8E4_TETBL | -
phosphoglycerate mutase (reversible) (No2) | 5.2411e-07 prot_I2H153 + pmet_r_0893_REV -> 3-phosphonato-D-glycerate(3-) | cytoplasm | - | I2H153_TETBL | -
acetyl-CoA synthetase nuclear (arm) | acetate + ATP + CoA -> pmet_r_0114 | nucleus | - | I2H7P1_TETBL or I2H431_TETBL | -
acetyl-CoA synthetase nuclear (No1) | 4.1708e-06 prot_I2H7P1 [cytoplasm] + pmet_r_0114 [nucleus] -> acetyl-CoA [nucleus] + AMP [nucleus] + diphosphate [nucleus] | several | - | I2H7P1_TETBL | -
acetyl-CoA synthetase nuclear (No2) | 4.1708e-06 prot_I2H431 [cytoplasm] + pmet_r_0114 [nucleus] -> acetyl-CoA [nucleus] + AMP [nucleus] + diphosphate [nucleus] | several | - | I2H431_TETBL | -
aldehyde dehydrogenase (2-phenylethanol, NAD) (arm) | H+ + NADH + phenylacetaldehyde -> pmet_r_0169 | cytoplasm | - | I2H4U6_TETBL or I2H8S2_TETBL or I2H4U6_TETBL or I2H3Z8_TETBL | -
aldehyde dehydrogenase (2-phenylethanol, NAD) (No1) | 8.0515e-06 prot_I2H4U6 + pmet_r_0169 -> 2-phenylethanol + NAD | cytoplasm | - | I2H4U6_TETBL | -
aldehyde dehydrogenase (2-phenylethanol, NAD) (No2) | 8.0515e-06 prot_I2H8S2 + pmet_r_0169 -> 2-phenylethanol + NAD | cytoplasm | - | I2H8S2_TETBL | -
aldehyde dehydrogenase (2-phenylethanol, NAD) (No3) | 8.0515e-06 prot_I2H3Z8 + pmet_r_0169 -> 2-phenylethanol + NAD | cytoplasm | - | I2H4U6_TETBL | -
formaldehyde dehydrogenase (No1) | formaldehyde + glutathione + NAD + 3.1458e-06 prot_I2H3Z8 -> H+ + NADH + S-formylglutathione | cytoplasm | - | I2H3Z8_TETBL | -
glycine cleavage system (No1) | L-glycine [mitochondrion] + NAD [mitochondrion] + THF [mitochondrion] + 3.0899e-07 prot_I2H308 [cytoplasm] + 3.0899e-07 prot_I2H426 [cytoplasm] + 3.0899e-07 prot_I2H6V4 [cytoplasm] + 3.0899e-07 prot_I2H784 [cytoplasm] -> 5,10-methylenetetrahydrofolate [mitochondrion] + ammonium [mitochondrion] + CO2 [mitochondrion] + NADH [mitochondrion] | several | - | I2H426_TETBL and I2H784_TETBL and I2H308_TETBL and I2H6V4_TETBL | -
hexokinase (D-fructose:ATP) (arm) | ATP + D-fructose -> pmet_r_0533 | cytoplasm | - | I2H3X2_TETBL or I2H9F5_TETBL or I2GZA4_TETBL | -
hexokinase (D-fructose:ATP) (No1) | pmet_r_0533 + 4.9781e-06 prot_I2H3X2 -> ADP + D-fructose 6-phosphate + H+ | cytoplasm | - | I2H3X2_TETBL | -
hexokinase (D-fructose:ATP) (No2) | pmet_r_0533 + 4.9781e-06 prot_I2H9F5 -> ADP + D-fructose 6-phosphate + H+ | cytoplasm | - | I2H9F5_TETBL | -
hexokinase (D-fructose:ATP) (No3) | pmet_r_0533 + 4.9781e-06 prot_I2GZA4 -> ADP + D-fructose 6-phosphate + H+ | cytoplasm | - | I2GZA4_TETBL | -
hexokinase (D-glucose:ATP) (arm) | ATP + D-glucose -> pmet_r_0534 | cytoplasm | - | I2GWP2_TETBL or I2H3X2_TETBL or I2H9F5_TETBL or I2GZA4_TETBL or I2GVZ6_TETBL | -
hexokinase (D-glucose:ATP) (No1) | pmet_r_0534 + 4.9781e-06 prot_I2GWP2 -> ADP + D-glucose 6-phosphate + H+ | cytoplasm | - | I2GWP2_TETBL | -
hexokinase (D-glucose:ATP) (No2) | 4.9781e-06 prot_I2H3X2 + pmet_r_0534 -> ADP + D-glucose 6-phosphate + H+ | cytoplasm | - | I2H3X2_TETBL | -
hexokinase (D-glucose:ATP) (No3) | 4.9781e-06 prot_I2H9F5 + pmet_r_0534 -> ADP + D-glucose 6-phosphate + H+ | cytoplasm | - | I2H9F5_TETBL | -
hexokinase (D-glucose:ATP) (No4) | 4.9781e-06 prot_I2GZA4 + pmet_r_0534 -> ADP + D-glucose 6-phosphate + H+ | cytoplasm | - | I2GZA4_TETBL | -
hexokinase (D-glucose:ATP) (No5) | pmet_r_0534 + 4.9781e-06 prot_I2GVZ6 -> ADP + D-glucose 6-phosphate + H+ | cytoplasm | - | I2GVZ6_TETBL | -
hexokinase (D-mannose:ATP) (arm) | ATP + D-mannose -> pmet_r_0535 | cytoplasm | - | I2H3X2_TETBL or I2H9F5_TETBL or I2GZA4_TETBL | -
hexokinase (D-mannose:ATP) (No1) | 4.9781e-06 prot_I2H3X2 + pmet_r_0535 -> ADP + D-mannose 6-phosphate + H+ | cytoplasm | - | I2H3X2_TETBL | -
hexokinase (D-mannose:ATP) (No2) | 4.9781e-06 prot_I2H9F5 + pmet_r_0535 -> ADP + D-mannose 6-phosphate + H+ | cytoplasm | - | I2H9F5_TETBL | -
hexokinase (D-mannose:ATP) (No3) | 4.9781e-06 prot_I2GZA4 + pmet_r_0535 -> ADP + D-mannose 6-phosphate + H+ | cytoplasm | - | I2GZA4_TETBL | -
pyruvate dehydrogenase (No1) | CoA [mitochondrion] + NAD [mitochondrion] + pyruvate [mitochondrion] + 3.9739e-06 prot_I2H308 [cytoplasm] + 3.9739e-06 prot_I2GXC8 [cytoplasm] + 3.9739e-06 prot_I2GZN5 [cytoplasm] + 3.9739e-06 prot_I2H6C2 [cytoplasm] + 3.9739e-06 prot_I2H752 [cytoplasm] -> acetyl-CoA [mitochondrion] + CO2 [mitochondrion] + NADH [mitochondrion] | several | - | I2GXC8_TETBL and I2H6C2_TETBL and I2H308_TETBL and I2GZN5_TETBL and I2H752_TETBL | -
tetrahydrofolate aminomethyltransferase (No1) | 5,10-methenyl-THF [mitochondrion] + H2O [mitochondrion] + 3.0899e-07 prot_I2H308 [cytoplasm] + 3.0899e-07 prot_I2H426 [cytoplasm] + 3.0899e-07 prot_I2H6V4 [cytoplasm] + 3.0899e-07 prot_I2H784 [cytoplasm] -> 5-formyltetrahydrofolic acid [mitochondrion] + H+ [mitochondrion] | several | - | I2H426_TETBL and I2H784_TETBL and I2H308_TETBL and I2H6V4_TETBL | -
phosphopentomutase | alpha-D-ribose 1-phosphate(2-) -> ribose-5-phosphate | cytoplasm | 5.4.2.2, 5.4.2.7 | I2H014_TETBL or I2H8U6_TETBL or I2GYG4_TETBL | -
phosphopentomutase (reversible) | ribose-5-phosphate -> alpha-D-ribose 1-phosphate(2-) | cytoplasm | 5.4.2.2, 5.4.2.7 | I2H014_TETBL or I2H8U6_TETBL or I2GYG4_TETBL | -
UDPglucose 4-epimerase | UDP-D-glucose -> UDP-D-galactose | cytoplasm | 5.1.3.2, 5.1.3.3 | I2H8Y0_TETBL | -
UDPglucose 4-epimerase (reversible) | UDP-D-galactose -> UDP-D-glucose | cytoplasm | 5.1.3.2, 5.1.3.3 | I2H8Y0_TETBL | -
glycine-cleavage complex (lipoamide) (No1) | H+ [mitochondrion] + L-glycine [mitochondrion] + lipoamide [mitochondrion] + 4.2801e-07 prot_I2H308 [cytoplasm] + 4.2801e-07 prot_I2H426 [cytoplasm] + 4.2801e-07 prot_I2H6V4 [cytoplasm] + 4.2801e-07 prot_I2H784 [cytoplasm] -> CO2 [mitochondrion] + S(8)-aminomethyldihydrolipoamide [mitochondrion] | several | - | I2H426_TETBL and I2H784_TETBL and I2H308_TETBL and I2H6V4_TETBL | -
glycine-cleavage system (lipoamide) (No1) | S(8)-aminomethyldihydrolipoamide [mitochondrion] + THF [mitochondrion] + 3.0899e-07 prot_I2H308 [cytoplasm] + 3.0899e-07 prot_I2H426 [cytoplasm] + 3.0899e-07 prot_I2H6V4 [cytoplasm] + 3.0899e-07 prot_I2H784 [cytoplasm] -> 5,10-methylenetetrahydrofolate [mitochondrion] + ammonium [mitochondrion] + dihydrolipoamide [mitochondrion] | several | - | I2H426_TETBL and I2H784_TETBL and I2H308_TETBL and I2H6V4_TETBL | -
glycine-cleavage complex (lipoamide) (arm) | dihydrolipoamide + NAD -> pmet_r_0505 | mitochondrion | - | (I2H426_TETBL and I2H784_TETBL and I2H308_TETBL and I2H6V4_TETBL) or (I2H7R0_TETBL and I2H308_TETBL and I2H4X9_TETBL) | -
glycine-cleavage complex (lipoamide) (No1) | 3.0899e-07 prot_I2H308 [cytoplasm] + 3.0899e-07 prot_I2H426 [cytoplasm] + 3.0899e-07 prot_I2H6V4 [cytoplasm] + 3.0899e-07 prot_I2H784 [cytoplasm] + pmet_r_0505 [mitochondrion] -> H+ [mitochondrion] + lipoamide [mitochondrion] + NADH [mitochondrion] | several | - | I2H426_TETBL and I2H784_TETBL and I2H308_TETBL and I2H6V4_TETBL | -
oxoglutarate dehydrogenase (lipoamide) (No1) | 2-oxoglutarate [mitochondrion] + H+ [mitochondrion] + lipoamide [mitochondrion] + 4.2801e-07 prot_I2H308 [cytoplasm] + 4.2801e-07 prot_I2H4X9 [cytoplasm] + 4.2801e-07 prot_I2H7R0 [cytoplasm] -> CO2 [mitochondrion] + S(8)-succinyldihydrolipoamide [mitochondrion] | several | - | I2H7R0_TETBL and I2H308_TETBL and I2H4X9_TETBL | -
oxoglutarate dehydrogenase (dihydrolipoamide S-succinyltransferase) (No1) | CoA [mitochondrion] + S(8)-succinyldihydrolipoamide [mitochondrion] + 3.0899e-07 prot_I2H308 [cytoplasm] + 3.0899e-07 prot_I2H4X9 [cytoplasm] + 3.0899e-07 prot_I2H7R0 [cytoplasm] -> dihydrolipoamide [mitochondrion] + succinyl-CoA [mitochondrion] | several | - | I2H7R0_TETBL and I2H308_TETBL and I2H4X9_TETBL | -
glycine-cleavage complex (lipoamide) (No2) | 3.0899e-07 prot_I2H308 [cytoplasm] + pmet_r_0505 [mitochondrion] + 3.0899e-07 prot_I2H4X9 [cytoplasm] + 3.0899e-07 prot_I2H7R0 [cytoplasm] -> H+ [mitochondrion] + lipoamide [mitochondrion] + NADH [mitochondrion] | several | - | I2H7R0_TETBL and I2H308_TETBL and I2H4X9_TETBL | -
glycine-cleavage complex (lipoylprotein) (No1) | H+ [mitochondrion] + L-glycine [mitochondrion] + lipoylprotein [mitochondrion] + 3.0899e-07 prot_I2H308 [cytoplasm] + 3.0899e-07 prot_I2H426 [cytoplasm] + 3.0899e-07 prot_I2H6V4 [cytoplasm] + 3.0899e-07 prot_I2H784 [cytoplasm] -> CO2 [mitochondrion] + S(8)-aminomethyldihydrolipoylprotein [mitochondrion] | several | - | I2H426_TETBL and I2H784_TETBL and I2H308_TETBL and I2H6V4_TETBL | -
glycine-cleavage complex (lipoylprotein) (No1) | S(8)-aminomethyldihydrolipoylprotein [mitochondrion] + THF [mitochondrion] + 3.0899e-07 prot_I2H308 [cytoplasm] + 3.0899e-07 prot_I2H426 [cytoplasm] + 3.0899e-07 prot_I2H6V4 [cytoplasm] + 3.0899e-07 prot_I2H784 [cytoplasm] -> 5,10-methylenetetrahydrofolate [mitochondrion] + ammonium [mitochondrion] + dihydrolipoylprotein [mitochondrion] | several | - | I2H426_TETBL and I2H784_TETBL and I2H308_TETBL and I2H6V4_TETBL | -
glycine-cleavage complex (lipoylprotein) (No1) | dihydrolipoylprotein [mitochondrion] + NAD [mitochondrion] + 3.0899e-07 prot_I2H308 [cytoplasm] + 3.0899e-07 prot_I2H426 [cytoplasm] + 3.0899e-07 prot_I2H6V4 [cytoplasm] + 3.0899e-07 prot_I2H784 [cytoplasm] -> H+ [mitochondrion] + lipoylprotein [mitochondrion] + NADH [mitochondrion] | several | - | I2H426_TETBL and I2H784_TETBL and I2H308_TETBL and I2H6V4_TETBL | -